Heme biosynthesis in Alcaligenes faecalis ZD02

Genome GCF_000967305.2 (Betaproteobacteria); 12 of 14 orthologous groups present.

- GlnS, Glutamyl-tRNA synthetase (COG0008; EC 6.1.1.17): UZ73_RS06790 (WP_045930942.1, 585 aa), UZ73_RS09995 (WP_045930541.1, 302 aa), UZ73_RS13865 (WP_045929668.1, 469 aa)
- HemA, Glutamyl-tRNA reductase (COG0373; EC 1.2.1.70): UZ73_RS12785 (WP_045929550.1, 424 aa)
- HemL, Glutamate-1-semialdehyde aminotransferase (COG0001; EC 5.4.3.8): UZ73_RS13675 (WP_042486460.1, 427 aa)
- HemB, Delta-aminolevulinic acid dehydratase (porphobilinogen synthase) (COG0113; EC 4.2.1.24): UZ73_RS11285 (WP_035269608.1, 339 aa)
- HemC, Porphobilinogen deaminase (COG0181; EC 2.5.1.61): UZ73_RS01255 (WP_045930012.1, 320 aa)
- HemD, Uroporphyrinogen-III synthase (COG1587; EC 4.2.1.75): UZ73_RS01250 (WP_045930011.1, 266 aa)
- HemE, Uroporphyrinogen-III decarboxylase (COG0407; EC 4.1.1.37): UZ73_RS08855 (WP_045930697.1, 358 aa)
- HemF, Coproporphyrinogen III oxidase, oxygen-dependent (COG0408; EC 1.3.3.3): UZ73_RS02935 (WP_045930393.1, 301 aa)
- HemN, Coproporphyrinogen III oxidase, SAM-dependent (COG0635; EC 1.3.98.3): UZ73_RS01385 (WP_045930025.1, 473 aa), UZ73_RS18580 (WP_045931358.1, 404 aa)
- HemJ, Protoporphyrinogen oxidase HemJ (COG1981; EC 1.3.99.-): UZ73_RS03100 (WP_009456497.1, 138 aa)
- HemH, Protoheme ferro-lyase (ferrochelatase) (COG0276; EC 4.99.1.1): UZ73_RS03970 (WP_045930281.1, 361 aa)
- CysG2, Siroheme synthase (precorrin-2 oxidase/ferrochelatase domain) (COG1648; EC 1.3.1.76): UZ73_RS01565 (WP_045930043.1, 326 aa), UZ73_RS11070 (WP_045930432.1, 484 aa)
Not found in this genome: FldA (COG0716), HemY (COG1232)
